A KEGG organism pathway
Organism: Listeria marthii (Prokaryotes > Bacteria > Bacilli > Listeria)
The steps and any description are KEGG's general ones. This genome's genes are matched to them by orthology.

[Reaction sequence 1]
(1) Phosphoenolpyruvate + D-Erythrose 4-phosphate => 2-Dehydro-3-deoxy-D-arabino-heptonate 7-phosphate. Phosphoenolpyruvate + D-Erythrose 4-phosphate + H2O <=> 2-Dehydro-3-deoxy-D-arabino-heptonate 7-phosphate + Orthophosphate (R01826, EC 2.5.1.54). Catalysed by 3-deoxy-7-phosphoheptulonate synthase / chorismate mutase: LAX80_007665.
(2) 2-Dehydro-3-deoxy-D-arabino-heptonate 7-phosphate => 3-Dehydroquinate. 2-Dehydro-3-deoxy-D-arabino-heptonate 7-phosphate <=> 3-Dehydroquinate + Orthophosphate (R03083, EC 4.2.3.4). Catalysed by 3-dehydroquinate synthase: aroB (LAX80_009475).
(3) 3-Dehydroquinate <=> 3-Dehydroshikimate. 3-Dehydroquinate <=> 3-Dehydroshikimate + H2O (R03084, EC 4.2.1.10). Catalysed by 3-dehydroquinate dehydratase I: aroD (LAX80_002255).
(4) 3-Dehydroshikimate <=> Shikimate. Shikimate + NADP+ <=> 3-Dehydroshikimate + NADPH + H+ (R02413, EC 1.1.1.25). Catalysed by shikimate dehydrogenase: aroE (LAX80_007110).
(5) Shikimate => Shikimate 3-phosphate. ATP + Shikimate <=> ADP + Shikimate 3-phosphate (R02412, EC 2.7.1.71). Catalysed by shikimate kinase: LAX80_008550.
(6) Shikimate 3-phosphate <=> 5-O-(1-Carboxyvinyl)-3-phosphoshikimate. Phosphoenolpyruvate + Shikimate 3-phosphate <=> Orthophosphate + 5-O-(1-Carboxyvinyl)-3-phosphoshikimate (R03460, EC 2.5.1.19). Catalysed by 3-phosphoshikimate 1-carboxyvinyltransferase: aroA (LAX80_009455).
(7) 5-O-(1-Carboxyvinyl)-3-phosphoshikimate => Chorismate. 5-O-(1-Carboxyvinyl)-3-phosphoshikimate <=> Chorismate + Orthophosphate (R01714, EC 4.2.3.5). Catalysed by chorismate synthase: aroC (LAX80_009480).

[Reaction sequence 2]
(1) Chorismate => Anthranilate. Chorismate + Ammonia <=> Anthranilate + Pyruvate + H2O (R00985, EC 4.1.3.27). Catalysed by anthranilate synthase component I: trpE (LAX80_007830); anthranilate synthase component II: LAX80_007825. Alternatively: Chorismate + L-Glutamine <=> Anthranilate + Pyruvate + L-Glutamate (R00986, EC 4.1.3.27). Catalysed by anthranilate synthase component I: trpE; anthranilate synthase component II: LAX80_007825.
(2) Anthranilate <=> N-(5-Phospho-D-ribosyl)anthranilate. N-(5-Phospho-D-ribosyl)anthranilate + Diphosphate <=> Anthranilate + 5-Phospho-alpha-D-ribose 1-diphosphate (R01073, EC 2.4.2.18). Catalysed by anthranilate phosphoribosyltransferase: trpD (LAX80_007820).
(3) N-(5-Phospho-D-ribosyl)anthranilate <=> 1-(2-Carboxyphenylamino)-1-deoxy-D-ribulose 5-phosphate (R03509, EC 5.3.1.24). Catalysed by phosphoribosylanthranilate isomerase: LAX80_007810.
(4) 1-(2-Carboxyphenylamino)-1-deoxy-D-ribulose 5-phosphate <=> Indoleglycerol phosphate. 1-(2-Carboxyphenylamino)-1-deoxy-D-ribulose 5-phosphate <=> Indoleglycerol phosphate + CO2 + H2O (R03508, EC 4.1.1.48). Catalysed by indole-3-glycerol phosphate synthase: trpC (LAX80_007815).
(5) Indoleglycerol phosphate <=> L-Tryptophan. L-Serine + Indoleglycerol phosphate <=> L-Tryptophan + D-Glyceraldehyde 3-phosphate + H2O (R02722, EC 4.2.1.20). Catalysed by tryptophan synthase alpha chain: trpA (LAX80_007800); tryptophan synthase beta chain: trpB (LAX80_007805).

[Reaction sequence 3]
(1) Chorismate <=> Prephenate (R01715, EC 5.4.99.5). Catalysed by chorismate mutase: aroH (LAX80_009470); 3-deoxy-7-phosphoheptulonate synthase / chorismate mutase: LAX80_007665.
(2) Prephenate => Phenylpyruvate. Prephenate <=> Phenylpyruvate + H2O + CO2 (R01373, EC 4.2.1.51). Catalysed by prephenate dehydratase: pheA (LAX80_007350).
(3) Phenylpyruvate <=> L-Phenylalanine. L-Phenylalanine + 2-Oxoglutarate <=> Phenylpyruvate + L-Glutamate (R00694, EC 2.6.1.1, 2.6.1.9). Catalysed by aspartate aminotransferase: LAX80_009325; histidinol-phosphate aminotransferase: hisC (LAX80_009465).

[Reaction sequence 4]
(1) Chorismate <=> Prephenate. Reaction R01715 (aroH, LAX80_007665), as in step 1 of reaction sequence 3.
(2) Prephenate <=> 3-(4-Hydroxyphenyl)pyruvate. Prephenate + NAD+ <=> 3-(4-Hydroxyphenyl)pyruvate + CO2 + NADH + H+ (R01728, EC 1.3.1.12). Catalysed by prephenate dehydrogenase: LAX80_009460.
(3) 3-(4-Hydroxyphenyl)pyruvate <=> L-Tyrosine. L-Tyrosine + 2-Oxoglutarate <=> 3-(4-Hydroxyphenyl)pyruvate + L-Glutamate (R00734, EC 2.6.1.1, 2.6.1.9). Catalysed by aspartate aminotransferase: LAX80_009325; histidinol-phosphate aminotransferase: hisC.

[Further reactions]
- L-Arogenate => L-Phenylalanine. L-Arogenate <=> L-Phenylalanine + H2O + CO2 (R00691, EC 4.2.1.51). Catalysed by prephenate dehydratase: pheA.
- Indoleglycerol phosphate <=> Indole. Indoleglycerol phosphate <=> Indole + D-Glyceraldehyde 3-phosphate (R02340, EC 4.2.1.20). Catalysed by tryptophan synthase alpha chain: trpA; tryptophan synthase beta chain: trpB.
- Indole => L-Tryptophan. L-Serine + Indole <=> L-Tryptophan + H2O (R00674, EC 4.2.1.20). Catalysed by tryptophan synthase alpha chain: trpA; tryptophan synthase beta chain: trpB.

This pathway is Phenylalanine, tyrosine and tryptophan biosynthesis - Listeria marthii.
KEGG pathway lmar00400
Class: Metabolism > Amino acid metabolism

[Modules complete in this genome]
- Shikimate pathway, phosphoenolpyruvate + erythrose-4P => chorismate (M00022)
- Tryptophan biosynthesis, chorismate => tryptophan (M00023)
